Heme O biosynthesis in Cellulomonas aerilata

Class: Porphyrin-containing compound metabolism. Proteins placed by automatic annotation (unreviewed entries).

Sub-pathway: heme O from protoheme
Step 1 of 1: heme o synthase (EC 2.5.1.141). Genes: ctaB (CAE01nite_28990, A0A512DFB3)
  heme b + (2E,6E)-farnesyl diphosphate + H2O = Fe(II)-heme o + diphosphate [RHEA:28070]
